1499973.35 (emmamglass/ProbioticsAndWomensHealth): Chlorocyclohexane and chlorobenzene degradation
Organism: Escherichia marmotae
9 reactions and 4 genes.
The model file names no subsystems; reactions are grouped by the subsystem or pathway that their identifiers have in BiGG, VMH, KEGG or MetaCyc, so a group may be only a fragment of its pathway.
Gene identifiers with a prefix, such as dia:Dtpsy_1592, appear to be sequence matches in KEGG and can belong to other species.

- 1,3,4,6-Tetrachloro-1,4-cyclohexadiene + H2O <=> H+ + Cl- + 2,4,5-Trichloro-2,5-cyclohexadiene-1-ol in the cytosol. 1,3,4,6-Tetrachloro-1,4-cyclohexadiene chlorohydrolase (EC 3.8.1.5), encoded by dia:Dtpsy_1592.
- 2,4,5-Trichloro-2,5-cyclohexadiene-1-ol + H2O <=> 2,5-Dichloro-2,5-cyclohexadiene-1,4-diol + H+ + Cl- in the cytosol. LINB2-RXN (EC 3.8.1.5), encoded by dia:Dtpsy_1592.
- beta-BHC + H2O <=> beta-2,3,4,5,6-Pentachlorocyclohexanol + H+ + Cl- in the cytosol. beta-hexachlorocyclohexane halidohydrolase (EC 3.8.1.5), encoded by dia:Dtpsy_1592.
- H2O + beta-2,3,4,5,6-Pentachlorocyclohexanol <=> beta-2,3,5,6-Tetrachloro-1,4-cyclohexanediol + H+ + Cl- in the cytosol. beta-2,3,4,5,6-Pentachlorocyclohexanol halidohydrolase (EC 3.8.1.5), encoded by dia:Dtpsy_1592.
- trans-4-Carboxymethylenebut-2-en-4-olide + H2O <=> Maleylacetate + H+ in the cytosol. 4-carboxymethylenebut-2-en-4-olide lactonohydrolase (EC 3.1.1.45), encoded by dpg:DESPIGER_0862 or ema:C1192_20505 or ema:C1192_16355.
- 4-Carboxymethylenebut-2-en-4-olide + H2O <=> H+ + Maleylacetate in the cytosol. 4-Carboxymethylenebut-2-en-4-olide lactonohydrolase (EC 3.1.1.45), encoded by dpg:DESPIGER_0862 or ema:C1192_20505 or ema:C1192_16355.
- 2,5-Dichloro-carboxymethylenebut-2-en-4-olide + H2O => 2,5-Dichloro-4-oxohex-2-enedioate + H+ in the cytosol. 4-carboxymethylenebut-2-en-4-olide lactonohydrolase (EC 3.1.1.45), encoded by dpg:DESPIGER_0862 or ema:C1192_20505 or ema:C1192_16355.
- 2,3,5-Trichlorodienelactone + H2O => 2,3,5-Trichloromaleylacetate + H+ in the cytosol. 2,3,5-trichlorodienelactone lactonohydrolase (EC 3.1.1.45), encoded by dpg:DESPIGER_0862 or ema:C1192_20505 or ema:C1192_16355.
- Protoanemonin + H2O <=> cis-Acetylacrylate + H+ in the cytosol. Protoanemonin lactonohydrolase (EC 3.1.1.45), encoded by dpg:DESPIGER_0862 or ema:C1192_20505 or ema:C1192_16355.